A KEGG organism pathway
Organism: Chlorobaculum tepidum (Prokaryotes > Bacteria > Chlorobiota > Chlorobaculum)
Derived from the reference map by orthology, which does not show that the pathway is active here.

## Genes
- CT1347: outer membrane efflux protein [K12340]
- CT0376: FusA/NodT family protein [K12340]
- secE (CT0149): preprotein translocase subunit SecE [K03073]
- secG (CT0737): preprotein translocase subunit SecG [K03075]
- secY (CT2169): preprotein translocase subunit SecY [K03076]
- CT0065: hypothetical protein [K03210]
- CT0006: Oxa1/60 kDa IMP family protein [K03217]
- secA (CT1239): preprotein translocase subunit SecA [K03070; EC 7.4.2.8]
- ftsY (CT0200): signal recognition particle-docking protein FtsY [K03110]
- ffh (CT1167): signal recognition particle protein [K03106; EC 3.6.5.4]
- CT1616: Sec-independent protein translocase TatE [K03116]
- CT1516: Sec-independent protein translocase TatA [K03116]
- CT1207: Sec-independent protein translocase TatC [K03118]

Name of this pathway: Bacterial secretion system - Chlorobaculum tepidum
KEGG pathway cte03070
Class: Environmental Information Processing > Membrane transport

Gram-negative bacteria secrete a wide range of proteins whose functions include biogenesis of organelles, such as pilli and flagella, nutrient acquisition, virulence, and efflux of drugs and other toxins. Six distinct secretion systems have been shown to mediate protein export through the inner and outer membranes of Gram-negative bacteria. These pathways are highly conserved throughout the Gram-negative bacterial species. In Gram-positive bacteria, secreted proteins are commonly translocated across the single membrane by the Sec pathway or the two-arginine (Tat) pathway.
